Organism: Oryza sativa ssp. indica
Source: MapMan bin assignment (PLAZA 5.0)

Genes assigned to this bin (1):
- OsR498G0205010600.01

MapMan bin: Secondary metabolism > terpenoids > carotenoid biosynthesis > xanthophylls > carotenoid hydroxylase activities > carotenoid beta-ring hydroxylase (LUT5)
Identifier: 9.1.6.2.1.2
Parent bin: Secondary metabolism > terpenoids > carotenoid biosynthesis > xanthophylls > carotenoid hydroxylase activities
